Pentose phosphate pathway in Phascolarctobacterium faecium JCM 30894

Genome GCF_003945365.1 (Negativicutes); 4 of 8 orthologous groups present.

- Rpe, Ribulose-5-phosphate 3-epimerase (COG0036; EC 5.1.3.1): PFJ30894_RS07850 (WP_125669505.1, 214 aa)
  D-ribulose 5-phosphate = D-xylulose 5-phosphate
- RpiB, Ribose 5-phosphate isomerase B (COG0698; EC 5.3.1.6): PFJ30894_RS03930 (WP_113077765.1, 147 aa)
  aldehydo-D-ribose 5-phosphate = D-ribulose 5-phosphate
- TktA, Transketolase (COG0021; EC 2.2.1.1): PFJ30894_RS07310 (WP_021718319.1, 661 aa)
  D-sedoheptulose 7-phosphate + D-glyceraldehyde 3-phosphate = aldehydo-D-ribose 5-phosphate + D-xylulose 5-phosphate
- TalB, Transaldolase (COG0176; EC 2.2.1.2): PFJ30894_RS10210 (WP_125669755.1, 213 aa)
  D-sedoheptulose 7-phosphate + D-glyceraldehyde 3-phosphate = D-erythrose 4-phosphate + beta-D-fructose 6-phosphate
Not found in this genome: Zwf (COG0364), Pgl (COG0363), Gnd (COG0362), RpiA (COG0120)
